Organism: Solanum tuberosum
Source: MapMan bin assignment (Mercator4 v7, UniTato)

5 (6):
- Soltu.DM.01G001500
- Soltu.DM.01G010360
- Soltu.DM.01G013460
- Soltu.DM.01G028660
- Soltu.DM.04G000130
- Soltu.DM.05G006870

1 (3):
- Soltu.DM.04G001870
- Soltu.DM.05G002820
- Soltu.DM.06G025160

Regulatory component B2 (3):
- Soltu.DM.01G022380
- Soltu.DM.04G006950
- Soltu.DM.05G025530

Regulatory component B (4):
Soltu.DM.12G009710, Soltu.DM.03G036140, Soltu.DM.06G022760, Soltu.DM.06G026700

Regulatory component B1 (13):
- Soltu.DM.01G051340
- Soltu.DM.12G024760
- LOC102590822 (serine/threonine protein phosphatase 2A 57 kDa regulatory subunit B')
- Soltu.DM.02G010680
- Sotub05g015420
- Soltu.DM.05G026210
- Sotub09g007950
- Soltu.DM.10G024460
- Soltu.DM.09G005170
- Soltu.DM.02G033860
- Soltu.DM.05G010730
- Soltu.DM.07G016320
- Soltu.DM.06G019700

MapMan bin: Protein modification > dephosphorylation > protein serine/threonine protein phosphatase activities > PPP Fe/Zn-dependent protein phosphatase activities > PP2A-class protein phosphatase complexes
Identifier: 18.5.1.1.2
Parent bin: Protein modification > dephosphorylation > protein serine/threonine protein phosphatase activities > PPP Fe/Zn-dependent protein phosphatase activities
Child terms with annotated genes: 18 > 5 > 1 > 1 > 2 > 5 (6); 18 > 5 > 1 > 1 > 2 > 1 (3); Protein modification > dephosphorylation > protein serine/threonine protein phosphatase activities > PPP Fe/Zn-dependent protein phosphatase activities > PP2A-class protein phosphatase complexes > regulatory component B2 (3); Protein modification > dephosphorylation > protein serine/threonine protein phosphatase activities > PPP Fe/Zn-dependent protein phosphatase activities > PP2A-class protein phosphatase complexes > regulatory component B (4); Protein modification > dephosphorylation > protein serine/threonine protein phosphatase activities > PPP Fe/Zn-dependent protein phosphatase activities > PP2A-class protein phosphatase complexes > regulatory component B1 (13)
